Peptidoglycan degradation in Salmonella enterica subsp. enterica serovar Typhi

Class: Cell wall degradation. Proteins placed by automatic annotation (unreviewed entries).

Member. Genes: mpaA (t1584, Q8Z7A6)
  L-alanyl-gamma-D-glutamyl-meso-2,6-diaminopimelate + H2O = L-alanyl-D-glutamate + meso-2,6-diaminopimelate [RHEA:28398]
